Organism: Croceibacterium mercuriale. Proteins placed by automatic annotation (unreviewed entries).

Sub-pathway: L-glutamate from L-proline
Step 2 of 2: L-glutamate gamma-semialdehyde dehydrogenase (EC 1.2.1.88); proline dehydrogenase (EC 1.5.5.2). Genes: PK98_13395 (A0A0B2BYV5)
  L-glutamate 5-semialdehyde + NAD(+) + H2O = L-glutamate + NADH + 2 H(+) [RHEA:30235]
  L-proline + a quinone = (S)-1-pyrroline-5-carboxylate + a quinol + H(+) [RHEA:23784]

Pathway: L-proline degradation into L-glutamate (amino-acid degradation) in Croceibacterium mercuriale.
